IMP biosynthesis via de novo pathway in Aggregatibacter segnis ATCC 33393

Class: Purine metabolism. Proteins placed by automatic annotation (unreviewed entries).

Sub-pathway: IMP from 5-formamido-1-(5-phospho-D-ribosyl)imidazole-4-carboxamide
Step 1 of 1: IMP cyclohydrolase (EC 3.5.4.10); phosphoribosylaminoimidazolecarboxamide formyltransferase (EC 2.1.2.3). Genes: purH (HMPREF9064_1352, E6KYX0)
  IMP + H2O = 5-formamido-1-(5-phospho-D-ribosyl)imidazole-4-carboxamide [RHEA:18445]
  (6R)-10-formyltetrahydrofolate + 5-amino-1-(5-phospho-beta-D-ribosyl)imidazole-4-carboxamide = 5-formamido-1-(5-phospho-D-ribosyl)imidazole-4-carboxamide + (6S)-5,6,7,8-tetrahydrofolate [RHEA:22192]

Sub-pathway: N(1)-(5-phospho-D-ribosyl)glycinamide from 5-phospho-alpha-D-ribose 1-diphosphate
Step 1 of 2: amidophosphoribosyltransferase (EC 2.4.2.14). Genes: purF (HMPREF9064_0803, E6KXA9)
  5-phospho-beta-D-ribosylamine + L-glutamate + diphosphate = 5-phospho-alpha-D-ribose 1-diphosphate + L-glutamine + H2O [RHEA:14905]
Step 2 of 2: phosphoribosylamine--glycine ligase (EC 6.3.4.13). Genes: purD (HMPREF9064_1351, E6KYW9)
  5-phospho-beta-D-ribosylamine + glycine + ATP = N(1)-(5-phospho-beta-D-ribosyl)glycinamide + ADP + phosphate + H(+) [RHEA:17453]

Sub-pathway: N(2)-formyl-N(1)-(5-phospho-D-ribosyl)glycinamide from N(1)-(5-phospho-D-ribosyl)glycinamide (10-formyl THF route)
Step 1 of 1: phosphoribosylglycinamide formyltransferase 1 (EC 2.1.2.2). Genes: purN (HMPREF9064_1751, E6L019)
  N(1)-(5-phospho-beta-D-ribosyl)glycinamide + (6R)-10-formyltetrahydrofolate = N(2)-formyl-N(1)-(5-phospho-beta-D-ribosyl)glycinamide + (6S)-5,6,7,8-tetrahydrofolate + H(+) [RHEA:15053]

Sub-pathway: N(2)-formyl-N(1)-(5-phospho-D-ribosyl)glycinamide from N(1)-(5-phospho-D-ribosyl)glycinamide (formate route)
Step 1 of 1: phosphoribosylglycinamide formyltransferase 2 (EC 6.3.1.21). Genes: purT (HMPREF9064_0007, E6KV25)
  N(1)-(5-phospho-beta-D-ribosyl)glycinamide + formate + ATP = N(2)-formyl-N(1)-(5-phospho-beta-D-ribosyl)glycinamide + ADP + phosphate + H(+) [RHEA:24829]

Sub-pathway: 5-amino-1-(5-phospho-D-ribosyl)imidazole from N(2)-formyl-N(1)-(5-phospho-D-ribosyl)glycinamide
Step 1 of 2: phosphoribosylformylglycinamidine synthase (EC 6.3.5.3). Genes: purL (HMPREF9064_0359, E6KW27)
  N(2)-formyl-N(1)-(5-phospho-beta-D-ribosyl)glycinamide + L-glutamine + ATP + H2O = 2-formamido-N(1)-(5-O-phospho-beta-D-ribosyl)acetamidine + L-glutamate + ADP + phosphate + H(+) [RHEA:17129]
Step 2 of 2: phosphoribosylformylglycinamidine cyclo-ligase (EC 6.3.3.1). Genes: purM (HMPREF9064_1750, E6L018)
  2-formamido-N(1)-(5-O-phospho-beta-D-ribosyl)acetamidine + ATP = 5-amino-1-(5-phospho-beta-D-ribosyl)imidazole + ADP + phosphate + H(+) [RHEA:23032]

Sub-pathway: 5-amino-1-(5-phospho-D-ribosyl)imidazole-4-carboxylate from 5-amino-1-(5-phospho-D-ribosyl)imidazole (N5-CAIR route)
Step 1 of 2: 5-(carboxyamino)imidazole ribonucleotide synthase (EC 6.3.4.18). Genes: purK (HMPREF9064_0931, E6KXP9)
  5-amino-1-(5-phospho-beta-D-ribosyl)imidazole + hydrogencarbonate + ATP = 5-carboxyamino-1-(5-phospho-D-ribosyl)imidazole + ADP + phosphate + 2 H(+) [RHEA:19317]
Step 2 of 2: 5-(carboxyamino)imidazole ribonucleotide mutase (EC 5.4.99.18). Genes: purE (HMPREF9064_0930, E6KXP8)
  5-carboxyamino-1-(5-phospho-D-ribosyl)imidazole + H(+) = 5-amino-1-(5-phospho-D-ribosyl)imidazole-4-carboxylate [RHEA:13193]

Sub-pathway: 5-amino-1-(5-phospho-D-ribosyl)imidazole-4-carboxamide from 5-amino-1-(5-phospho-D-ribosyl)imidazole-4-carboxylate
Step 1 of 2: phosphoribosylaminoimidazolesuccinocarboxamide synthase (EC 6.3.2.6). Genes: purC (HMPREF9064_1238, E6KYK6)
  5-amino-1-(5-phospho-D-ribosyl)imidazole-4-carboxylate + L-aspartate + ATP = (2S)-2-[5-amino-1-(5-phospho-beta-D-ribosyl)imidazole-4-carboxamido]succinate + ADP + phosphate + 2 H(+) [RHEA:22628]
Step 2 of 2: adenylosuccinate lyase (EC 4.3.2.2). Genes: purB (HMPREF9064_1657, E6KZS5)
  (2S)-2-[5-amino-1-(5-phospho-beta-D-ribosyl)imidazole-4-carboxamido]succinate = 5-amino-1-(5-phospho-beta-D-ribosyl)imidazole-4-carboxamide + fumarate [RHEA:23920]
  N(6)-(1,2-dicarboxyethyl)-AMP = fumarate + AMP [RHEA:16853]

Sub-pathway: formate from 10-formyl-5,6,7,8-tetrahydrofolate
Step 1 of 1: formyltetrahydrofolate deformylase (EC 3.5.1.10). Genes: purU (HMPREF9064_1011, E6KXX9)
  (6R)-10-formyltetrahydrofolate + H2O = (6S)-5,6,7,8-tetrahydrofolate + formate + H(+) [RHEA:19833]
